# Protein modification > phosphorylation > TKL protein kinase superfamily > protein kinase (LRR-V)

Organism: Saccharum spontaneum
Source: MapMan bin assignment (PLAZA 5.0)

Genes assigned to this bin (21):
Sspon.01G0011670-1A, Sspon.08G0005350-2D, Sspon.04G0019190-2C, Sspon.01G0017190-3C, Sspon.04G0016270-1A, Sspon.01G0017190-1T, Sspon.01G0004620-1A, Sspon.01G0017190-1A, Sspon.01G0011670-3C, Sspon.08G0005480-4D, Sspon.04G0016270-2C, Sspon.01G0004620-3D, Sspon.08G0005480-2B, Sspon.01G0017190-4D, Sspon.01G0051070-1C, Sspon.04G0019190-1A, Sspon.08G0005350-1A, Sspon.02G0035480-1B, Sspon.01G0011670-2B, Sspon.08G0005480-3C, Sspon.04G0016270-3D

Identifier: 18.4.1.5
Parent bin: Protein modification > phosphorylation > TKL protein kinase superfamily
